Organism: Alpinimonas psychrophila. Proteins placed by automatic annotation (unreviewed entries).

Member: pyridoxal 5'-phosphate synthase (glutamine hydrolyzing) (EC 4.3.3.6). Genes: pdxS (FB555_000618, A0A7W3JSZ9)
  aldehydo-D-ribose 5-phosphate + D-glyceraldehyde 3-phosphate + L-glutamine = pyridoxal 5'-phosphate + L-glutamate + phosphate + 3 H2O + H(+) [RHEA:31507]
Member: pyridoxal 5'-phosphate synthase (glutamine hydrolyzing) (EC 4.3.3.6); glutaminase (EC 3.5.1.2). Genes: pdxT (FB555_000617, A0A7W3JSR4)
  aldehydo-D-ribose 5-phosphate + D-glyceraldehyde 3-phosphate + L-glutamine = pyridoxal 5'-phosphate + L-glutamate + phosphate + 3 H2O + H(+) [RHEA:31507]
  L-glutamine + H2O = L-glutamate + NH4(+) [RHEA:15889]

Pathway: pyridoxal 5'-phosphate biosynthesis (cofactor biosynthesis) in Alpinimonas psychrophila.
